Malonyl-CoA biosynthesis in Streptococcus sanguinis SK36

Class: Lipid metabolism. Proteins placed by automatic annotation (unreviewed entries).

Sub-pathway: malonyl-CoA from acetyl-CoA
Step 1 of 1: biotin carboxylase (EC 6.3.4.14). Genes: accC (SSA_1932, A3CQ52)
  N(6)-biotinyl-L-lysyl-[protein] + hydrogencarbonate + ATP = N(6)-carboxybiotinyl-L-lysyl-[protein] + ADP + phosphate + H(+) [RHEA:13501]
